Protein glycosylation in Streptomyces fulvorobeus

Class: Protein modification. Proteins placed by automatic annotation (unreviewed entries).

Other members. Genes: Sfulv_24480 (A0A7J0C664)
